BBM targets (part 2 of 3)
Arabidopsis thaliana, PlantRegMap

Transcription factor gene: AT5G17430
Family: AP2
Product: Integrase-type DNA-binding superfamily protein
Method: promoter scan with the factor's binding motif, no further support

Genes with the motif in their promoter, continued:
ACA1, AT4G02360, AT4G26770, CYP94C1, emb2204, SYTC, AT3G30769, AT3G21680, AT5G17680, HVA22J, YSL3, PIA1, AT1G05330, CHX21, AT2G40700, NET2C, SUB, DRT102, AT1G11684, AT5G27220, Fh5, AT1G24095, FP6, AT4G02540, RSY3,
RGE1, AT5G11130, RGL3, AT3G10430, AT5G51260, AT1G69980, AT3G48880, AT4G11930, AT4G11845, PAO2, AT5G18085, KPL, TOC64-III, LCR47, AT5G25102, AT1G36992, ABIL3, RFC3, STP12, AT1G49715, AT5G44590, LUL4, AT5G60840, OFP2, AT2G27315,
AT3G23550, AT5G03435, AT3G51440, RAP2.7, AT3G06340, AT2G12190, AT5G56140, HXK3, AT5G45670, AT5G53050, UKL5, RLP34, MIR771, AT1G30200, ARABIDILLO-1, AT1G48325, AT2G45820, TOC132, CYP72A14, PES2, AT5G36160, AT5G23840, ARA12, AT5G65920, AT4G24420,
AT1G03740, MAC3A, AT1G51770, AT1G26650, SLY1, AT5G19130, AT5G51010, GRF3, AT1G12451, AT4G15940, AT1G29357, AT4G30820, AT3G48205, cPT8, AT1G49030, XND1, NUC-L1, MSH1, AT5G26250, SPH8, AT1G70120, ASP4, UPL5, AT1G50620, AT4G26020,
SCRL26, AT3G47020, PAI3, AT2G31820, AT1G15420, PSAK, AT1G37000, AT5G53100, AT4G27620, AT1G27290, AAPT1, AT4G09880, AT1G08005, ACBP6, AT1G31050, AT1G18745, AT2G13150, AT1G04360, RAD52-1, GAMMA CAL1, AT5G02350, AT3G13950, AT5G20130, AT5G41670, AT5G08780,
ATMG00610, AT2G18090, AT5G23200, AT1G76600, CPK32, DEK1, GH9B15, MLO2, TPST, PHT4;1, AT2G46560, SK19, AT5G60030, AT2G39750, LAP5, MUB2, RPI2, AT2G22230, AT2G38160, AT5G38210, AT4G24290, LOX3, CYCB1;5, AT5G47480, AT5G25590,
ABCA1, RIC3, CSY5, BAT1, TPR1, AT4G11800, LTP3, AT3G58193, AT5G37550, TIP1;3, DOF2, ATXR6, AT5G37740, GSTU24, AT1G31370, CYP71B31, AT4G36140, AT1G50670, MIR169d, SCL1, UTR3, VPS22, AT4G26470, AT3G59610, AT3G13403,
AT5G02140, AT5G11660, BIO1, AT2G39870, AT3G08650, AT1G04300, AT4G08570, CHLI1, PAB6, AT3G24517, FQR1, CER9, AT1G27100, AT4G34950, AT1G61450, AT3G50210, AT1G24851, AT5G02970, AT1G30020, AT5G65100, AT1G06170, AT1G57660, TOPP2, AT1G17410, AT5G13825,
AT4G02340, NAPRT2, AT1G48730, DSEL, AT4G25300, AT4G36520, AT1G33420, AT5G39920, AT4G27250, AT3G19560, AT5G06110, AT3G59580, AT5G28470, AT3G02340, PHS1, AT2G39260, KAB1, AT1G10900, AT1G10652, RAD54, AT4G05523, AT5G25170, Tic20-IV, AT4G16750, AT5G26912,
PnsB2, AT5G23760, ATL3, SAG21, ATMAP4K ALPHA1, AT2G01440, EMB1873, SLD5, AT4G17920, ATSMC2, AT5G57460, AT4G31620, MSL9, AT3G46310, HSL1, AT3G47830, AT5G26970, AT5G28960, AT2G34030, CYP71B22, AT1G06880, AT1G76580, AT1G04985, AT2G24040, AT3G57980,
AT5G37900, AT3G45880, AT5G64460, LYM3, AT5G62420, AMK2, AT5G53144, AT5G56020, NAC094, AT4G33625, SUVH4, AT1G73900, MEE45, 5PTASE13, AtNug2, AT1G05150, AT4G24130, PI-4KBETA2, RABB1a, AT5G57330, AT1G52191, AT5G01760, AT2G42950, AT5G22540, AT2G31460,
TED4, AT5G28450, AT2G36330, AT1G67623, AT1G64460, AT3G26700, IAR1, AT5G67620, AT3G13525, ZCF37, IDH-III, AT3G49645, ATUBC2-1, AT1G70960, ABCC8, HIRA, AT2G42940, AT5G09445, PAPS2, ASE2, PIN6, GATA5, AT4G11540, AT2G04370, SGT,
AT2G41960, AT2G35733, AT2G34123, CLE18, AT3G57958, AT4G21240, AT1G69480, AT1G53710, KIN10, PHYC, AT1G25400, AT4G02480, CRK20, VPS15, SQS2, AT1G12180, AT5G45590, AT4G15790, KCS1, AT5G06755, GA3OX1, NRT2.4, I-2, AT1G67950, PSF2,
AT1G61410, AT3G28840, AT1G75960, ABCI16, NRAMP6, AT1G78880, AAP2, AT5G63150, BRIZ1, PEPR2, AT1G19880, AT5G03700, AT4G32480, AT5G48500, UMAMIT4, AT1G18440, AT5G33300, AT3G56410, GSL03, PGP10, AT2G16230, SPDS3, AT3G15770, AT5G15070, AT2G33160,
HEMB1, SULTR1;2, AT5G42910, ALG12, MYB1, AT4G26060, AT4G37530, AT4G30150, AT4G34500, AT2G19360, AT3G31401, SCO2, AT3G22250, AT5G45540, AT5G27870, AT5G67540, AGL101, Cand2, AT1G02180, CYP81D4, AT3G05725, UBQ10, AT1G67000, AT5G26800, ATG18H,
AT1G11950, AT1G07930, AT1G64385, AT2G33640, CEG, BGAL4, FDM2, AT4G10650, HSP91, LSP1, AT5G22550, AT5G22970, AT3G63340, AT3G43540, AT1G25055, AT1G15200, AT1G51120, AT5G49220, SMO1-2, AT3G13662, AT2G36570, AT1G27461, AT3G60810, AT5G50640, AT5G01870,
AT4G26790, AT3G53960, AT2G19870, AT4G11020, AT4G11970, AT3G18450, AT1G15290, AT4G37100, AT1G78172, AT1G17150, sks10, PUP3, AT4G04630, AT3G13040, AT4G26480, HAP6, PIN8, AT3G43220, ILL1, AT5G16350, EHD2, SCL5, AT3G51570, AT3G45320, YY1,
RGTB1, AT5G16650, AT1G67190, IQD7, LYC, AT5G47290, AT1G80831, GSTF9, GAUT7, AT5G50170, AT5G62780, AT4G28703, AT4G32050, AT4G13445, AT3G05625, TED6, CSP41A, AT4G19400, ckl10, AT1G08760, KCS10, AT1G14250, LCR30, PPME1, AT3G02880,
AT2G34100, AT1G22060, AT2G18540, ATZW10, AT3G21810, ATM2, CES101, PSY, AT1G25420, AT2G15670, AGL42, AT1G77090, GER1, AT1G06860, AT1G14810, JMJ14, AT3G59800, COI1, AT4G02090, AT4G11120, AT5G40270, AT1G02060, DUF8, AT1G24881, AT4G19830,
IMPA-7, AT5G39240, AT3G57850, DGK4, GG1, AT1G71850, AT4G02870, GLIP5, AT3G13900, AT1G61100, AT1G19860, HMT-1, CYP716A2, MOS1, AT4G28088, GMII, AT3G43250, DAN1, AT2G45620, MIR403, RD19, AT2G44640, AT5G02680, UNE1, ATC,
AT5G03820, TIR1, ERA1, AT5G16240, TPS2, SUS3, AT1G71150, AT2G48020, AT1G51055, AT5G38820, AT5G27120, AT1G73460, AT1G33890, AT3G23480, CYP71B16, AT5G59740, AT1G77260, AT4G25170, SNL6, RanBPM, SK1, AT1G48080, GN, AT3G44160, EXPA5,
AT4G31880, AT1G22290, MYB120, PCS1, AT4G09530, ARG1, AT2G01913, AT5G45790, PP2CG1, SCY1, AT1G06060, AT1G17520, AT5G55890, TIC110, AT1G35435, AT5G64970, AT1G74580, GAUT1, CRK10, NUC-L2, AT4G24600, AT5G04885, CHR24, AT5G43480, AT1G11120,
AT3G07830, AT2G14045, UAP56a, FER1, AT1G48440, AT2G20030, MIR390b, AtVEX1, AT3G53930, TRM9, AT1G31950, AT5G19490, TAG1, AT1G66510, EXO70E1, AT4G28397, AT1G74280, AT2G35738, AT5G65880, STOMAGEN, AT1G21590, MIR472, AT5G45490, AT4G25719, AT5G46270,
AT5G41560, PIL5, AT5G61300, RLP32, AT2G30120, AT4G31340, sks17, AT5G08520, AT4G10970, AT1G15770, PIMT1, AT5G07020, AT2G01900, AT3G50230, AT5G25210, AT1G60110, HSFA1E, AT4G05310, UGD1, AT3G01730, HMT2, AT5G44286, AT5G54410, AT2G22482, AT3G21295,
AT5G65609, VIN3, AT3G58090, RLK, CYCB2;3, AT5G44600, SAP7, AT1G77890, MYB58, TRM82, AT1G74860, EMF1, AT1G73160, AT5G44005, AT4G14520, BCA5, SSL4, AT1G13030, LAC8, AT4G22650, AT2G26210, SGP2, AT3G29300, AT2G16595, HDR,
AT3G62860, EIF3K, FC2, PK1, AT2G40440, DWF1, HA5, AT1G26190, AT5G52750, CDF1, ATCHX13, KCO5, FAF1, PAH2, AT4G22090, bZIP1, AT4G39860, BGLU41, AT2G34380, AT2G36540, SIP1;2, AT2G30780, SETH6, AT4G03935, AT3G24760,
AT2G39795, SBH1, AT2G20970, OPT2, BGLU40, AT4G32420, NERD, AT4G03811, PHOS32, MBD8, AT4G08868, SWA1, ACS2, AT5G23460, AT3G28230, AT3G58196, WRKY20, AT5G22608, AT2G27340, MIR170, AT1G49220, AT3G28900, UNG, IREG2, AT3G27870,
AGL72, AT5G64880, AT3G10200, AT5G42690, AT2G29710, AT1G23150, AT3G01830, AT1G63820, AT2G34820, CYP86C3, AT3G08990, AT5G45520, NF-YC8, AT4G19190, AT1G49470, AT2G41820, CXE16, TBL19, AT5G27990, AT2G05260, AT5G63490, AT3G53390, AT1G47480, AT2G05914, AT4G31690,
GRF5, AT1G65090, AT1G13190, MYB97, RP1, AT2G03460, AT2G42190, NTMC2T6.2, AT3G59880, SDH7, PPOX, AT1G63550, ILR2, AT1G61260, AT2G20720, LUL2, AT1G33320, AT3G02468, AT3G46860, AT5G24610, AT1G30473, AT1G56085, AT2G05590, EER4, RBL3,
AT1G07120, AT2G38790, ACS, AT2G32315, GH9B14, ATSDI1, HAM2, CSLC6, AT4G03370, AT5G17165, AT3G27290, NF-YB2, AT5G63930, CYTC6A, AT3G52730, GA3OX2, AT4G27640, RGXT3, ECT4, AT3G46280, AT1G33475, AT3G53075, AT1G51900, Tic20-I, AT3G06950,
AT4G38340, WUS, NHX3, INH3, LCR38, AT1G75770, AT1G32530, AT2G47950, AT2G32140, RPL24, POP1, AT2G20597, AT1G51440, AT2G20805, AT1G28395, AT1G07870, AT4G16610, AT5G01090, AT5G66590, FBS1, AT3G13437, MAD2, AT2G31370, AT5G55880, SHM3,
AT1G34300, AT2G37000, AT3G02890, MT2A, AT4G20460, AT3G24535, GPX5, AT5G03990, AGL79, AT5G56420, AMY3, JAZ5, AT1G62422, AOX1C, mMDH1, ADAP, AT1G43665, MIR169g, AT4G24100, PFA-DSP5, PSBP-2, AT5G60460, AT2G28770, CLE27, RLP40,
AT1G80360, AT2G26110, AT1G04910, EXT6, LAC5, MAKR3, AT1G03440, AT5G03580, AT5G39560, AT1G03610, AT3G14040, AT2G33620, AT2G43870, AT1G22420, AT5G38030, SEX4, AT3G60450, AT5G52680, TOP1ALPHA, AT5G16410, AT3G19880, AT4G26230, PRXQ, AT3G59150, AAP8,
AT2G34590, AT5G19480, CYP59, AT3G54410, AT5G24220, AT1G16270, MHK, ALIS1, AT2G16586, AT4G14270, SBTI1.1, AT4G17483, AT5G46380, AT1G76700, AT1G14970, ARR7, AT1G29380, scpl26, AT4G21705, AT2G20320, AT4G00870, AT3G24330, GLB3, AT5G23380, AT3G58390,
LHW, AT3G20680, PELPK2, AT2G35040, NTT1, AT5G25800, AT5G47400, NOA1, AT5G13090, AT3G47040, UBC13, AT3G47410, PMSR1, AT5G50990, CYP702A8, ROPGEF12, PUB54, FAP1, AT4G13990, AT5G09210, SKS1, SGA2, AT3G27328, IRX14-L, AT1G35461,
AT3G04440, AT1G58808, AT3G02832, AT1G20065, AT5G54865, AT1G42190, CIP111, AT3G07340, AT5G45990, AT1G67470, AT3G21940, AT3G05050, AT4G22635, ftsh3, AT1G22080, AT5G42930, AT5G12850, GPP1, AT3G01210, KCO1, ADS2, RLK4, AT2G26730, GA3OX3, RDH2,
CYP709B3, AT4G16960, CAMBP25, AT2G04675, AT2G27410, AT4G22000, GPCR, AT4G19670, HB4, AT4G02482, DMT2, AT3G54200, GA20OX1, TBL27, AT1G73610, SPL9, AT1G75560, CYP81D6, DREB19, AT4G10820, AT1G10780, AT5G53440, ROPGEF1, AT5G19860, AT2G31920,
AFP2, EXPB1, TOM3, SPL8, MBP1, AT1G35255, AT2G23360, AT2G16710, AT5G04800, ABCI9, RGL2, AT1G01670, AT3G44006, AT3G63040, LBD33, AT1G58170, EMB3105, AT5G18590, TIM23-1, AT3G58676, AT4G21105, LOX5, AT3G20890, AT1G15757, AT1G34060,
AT1G27400, CEN2, AT1G16220, AT5G53270, AT5G03775, NSF, AT4G14020, RABA4C, NRT1.1, AT3G16580, AT5G38520, ATMAP65-6, APT4, ARO2, FBH2, AT4G00980, AT1G67050, AT5G19221, AT5G06260, HEC3, AT2G25560, AT3G14320, AT1G72160, AT3G04854, DIT2.1,
ASL9, AT3G04190, KING1, AT5G14080, LIG6, SYP71, AT5G19095, AT1G13720, AT1G09160, AT2G01600, BGAL10, AT2G19730, AT1G57690, HOS15, AT3G26010, AT1G79980, RK1, POLH, AT1G53380, AT3G28120, AT5G28830, AT4G19610, AT1G52420, AT1G10120, AT3G25490,
HYP1, AT2G19120, ACT9, AT5G52605, AT5G52890, AT5G22080, AT2G27850, AT2G40660, AT5G46000, AT3G26370, AT2G23960, RLP53, BOP2, AT4G26055, AT3G30280, AT1G61180, AT5G10020, AT2G24360, PUB4, AT1G06790, FIS2, AT1G60130, EXL5, SKIP4, AT1G62660,
AT2G39520, AT4G24175, BIN2, AT1G60610, AT3G01325, AT1G25180, AT1G53790, AT5G51800, TOPII, AT1G04290, AT2G39415, AT1G68860, AT5G17740, MIR159b, AT1G11410, AT5G45690, GXM2, KTF1, NRPB10, NAC071, AT3G17340, AT5G44080, AT1G03350, AT1G22830, AT1G09710,
AT3G51050, AT5G18180, AT3G44716, AT1G19396, WRKY2, ChlAKR, RTFL14, AT3G42160, GRI, AT4G09660, AT4G18540, AT1G04200, AT3G04600, AT5G46595, AT3G18779, ABCD1, RK3, AT4G01790, AT3G17580, AG, AT2G07719, AT5G41500, AT4G20320, AT5G25970, GSTU6,
NAC057, AT2G16980, AT4G05470, AT3G51150, AT2G07758, AT1G35890, PRE5, AT2G14270, RLP13, AT5G49470, AT3G51320, ECT5, AT1G33607, CYP81G1, FDM4, AT5G39471, AT3G63052, AT1G53025, AT1G05670, AT4G24204, AT4G38500, AT5G02830, ARP7, VPS20.1, AT2G39518,
AT5G27980, AT1G77330, D27, DIN4, MLO5, AT2G47560, AT5G20045, scpl30, AT3G57360, AT2G23755, AT3G58530, AT1G22430, AT1G67105, AT3G02645, AT3G10912, DSS1(V), AT1G32760, AT3G10860, AT4G29930, AT4G34140, AT1G56180, AT1G69340, AT4G24590, ARLA1A, AT1G47280,
SCRL6, AT1G28600, AT1G29290, PLIM2a, AT5G56260, BZR1, UGT76C2, G6PD6, AT1G69170, AT2G43280, ASE1, AT5G51150, AT4G18180, AT2G18630, PRN, AT3G13660, PSKR1, AT1G11592, VRN1, EIR1, AT3G52110, AT1G21150, AT2G41930, AT3G61770, APE1,
AT5G35810, AT1G11040, AT3G13180, AT3G55840, AT4G15740, WOX1, AT3G49040, SWN, AT3G48230, AT2G41130, ROC3, MIR845a, AT2G13630, AT2G35742, EM1, AT4G05040, ZYP1a, EXLA1, AT1G05860, AT3G11880, AT5G56050, AT5G07860, AT1G77250, AT5G57060, AT5G39630,
LTP5, CYP81K2, PIP5K9, AT5G14602, LURE1.1, BGLU6, LINC2, AT3G57470, NF-YC1, AT3G43940, RLP1, AT1G26200, AT4G21740, AT2G07706, AT1G71760, AT1G70590, AT5G61220, AT4G01180, AT3G24580, AT3G44940, ENODL1, AT4G15830, AT3G49980, AT2G41780, UBP24,
AT2G21840, AT4G29033, AT3G52490, GLL22, BAC2, MEE15, TAFII15, ZIP4, PSK6, TRX1, AT5G57040, AT5G42720, AT2G01310, AT1G75990, KUP6, AT3G11500, AT5G14500, NOI, AT5G16880, AT3G05470, AT5G07322, AT5G44582, AT3G02120, ALDH2B4, emb1473,
AT3G51540, AT1G27670, RTFL21, AT1G33220, PHO2, MIR859, AT2G32070, CKL2, AT5G25040, AT3G09860, AT2G16245, AT3G58110, NRPB6A, AT4G39952, ARSK1, AT1G33250, AT3G12880, JAL22, BPM5, AT2G03000, AT3G49142, AT5G45460, AT1G75400, SOG1, NDB2,
AT3G05905, AT3G49960, AT3G03940, AT3G22260, CLE11, SRPK4, STN8, AT4G03930, AT3G61400, iPGAM1, ADA2B, AT2G43770, AOX2, AT2G04865, emb2191, AT4G28930, AT2G35605, AT3G32920, AT2G39100, AT5G60560, ARI3, AT5G20030, AT5G41060, RPT1A, AT3G57000,
AT5G15280, AT2G15345, AT1G17230, AT3G05165, AT4G26555, AT3G56590, AT2G39390, E2F3, AT5G46770, AT5G38790, AT3G13410, AT1G10690, AT5G53920, AT4G04972, PUT5, AT5G48610, AT3G52105, AT5G40320, PC-MYB1, AT5G43740, AT3G10780, SNOR105, AT5G55893, PP2-A1, AT4G38825,
LIL3:2, AT3G45500, AT3G11740, AT1G53970, AT1G19680, AT1G19740, AT3G50690, AT1G73860, CYP38, AT3G20920, PBRP, AAE5, AT3G25870, SAP5, RPL, ATCHX8, CP1, OPR3, SYN3, AT3G11280, iqd32, MIR171c, AT4G38370, LBD18, AtIPCS3,
CKL13, AT1G55050, SNC1, AT4G12370, FC1, CDC6, AT2G20722, AT1G52120, AT3G57640, G3Pp2, AT3G52680, AT2G17850, TCP5, AT2G29340, AT5G18407, BS1, AT1G65140, ECA3, AT1G77880, AT4G08874, TFL2, AT2G22805, AT2G05360, AT3G52570, NHX2,
EPF1, AT1G19200, STY1, NAC6, AT5G44574, AT1G21864, AT5G57950, AT3G46080, AT2G15292, MIR847, AGL14, AT1G20520, AT4G28070, AT1G78200, BRG1, Hsp81.4, UBQ14, AT2G04845, PIFI, AT4G11350, AP2, AT3G20230, PSAE-1, CYCB1;1, RBL7,
APL2, AT3G01313, AT1G77700, TMK1, AT1G48780, AT3G01400, PRK6, AT1G24145, AT5G61350, AT4G07868, AT1G69610, AT2G16190, ATYKT62, ABCG1, AT2G15830, AT5G03180, AT1G23220, AT4G05475, AT1G43145, AT4G33870, EMB2766, AT5G06350, AT4G22990, AT1G51860, KNAT3,
AT1G50880, AT2G18193, AT2G19970, AT3G18900, AT2G29520, AT5G17130, NUP155, KUF1, AT3G11530, AT4G18250, AT1G10140, AT1G30820, TBL14, ABCG6, AT4G28060, ADF5, AT5G37590, AT1G06960, PEN1, AT5G37400, AT1G49610, AGP41, CNBT1, PHT4;2, ZAP1,
PHT1;1, AT5G27110, EX2, AT5G66260, AT4G24973, AT5G50450, AT4G13266, AT3G15940, TBL32, AT3G62820, AT1G72120, POP4, AT1G05990, ATMG00710, AT2G14247, AT2G18100, PUX1, AT1G04880, AT2G17990, AT2G24700, ZFHD1, AT5G11425, AT1G04090, AT3G25577, SAUR19,
AT2G35470, AT3G57960, AT1G18940, AT1G09910, FY, AT3G44800, AT3G26450, LpxC2, AT5G38990, IQD29, AT1G48590, AT5G49140, AT3G13370, PGR7, AT5G47150, AT2G38590, AT5G36200, KAN3, AT4G10440, AT1G43690, AT5G62060, GATA9, AT3G58880, IBR5, AT1G53250,
AT5G61820, AT1G44790, AT1G72070, AT3G63360, AT5G59940, BLH6, AT5G59732, NAKR2, AT3G07320, AT1G24405, AT5G15820, UGT85A1, AT1G15600, TAS2, PGLP1, AT5G41774, GR-RBP6, AT5G61590, AT5G19430, AT1G61240, AT5G64120, AT1G21140, AT3G52700, CYP71B14, GAUT4,
AT5G47229, LSH10, AT1G44810, AT3G29240, LYK4, AT1G77650, AT2G47050, AT2G05185, WOX14, PAH1, TUB3, AT3G15548, UBC23, AT4G31260, AT1G34070, ERF13, COL5, RTFL4, AT4G00955, UMAMIT15, MEE13, CNX2, PROPEP6, AT5G51400, AT5G46417,
AT4G35120, AT2G21080, CLE1, AT5G01660, AT5G41900, AT3G21540, SKIP2, AT5G44578, AT1G64140, AT5G25940, AT1G56190, SCPL11, AGD6, AT3G57800, AT3G53370, AT5G40830, AT4G19340, AT1G04670, AT3G58580, AT5G08430, AT3G45840, AT1G60320, AT2G48030, AT4G31030, AT2G13295,
AT2G35830, PAP20, CYCA2;4, TRN2, AT2G43871, GolS10, AT3G02690, AtMT4a, AT5G43560, MCD1, AT1G10417, bZIP23, UMAMIT35, AT4G18380, SERPIN1, G-TMT, AT3G12190, AT5G40600, AT1G43770, AT2G39360, AT1G20680, AT3G17750, AT2G27160, PTEN1, CA1,
AT1G09370, AT5G62660, AT3G01850, BXL3, AT1G05291, AT5G55460, AT5G65610, AT1G30140, ckl8, AT3G12915, AT1G10280, ATERDJ3A, AT3G25510, WRKY33, AT4G08730, AT5G56710, MIR851, AT1G32928, PI4K GAMMA 4, LLG2, AT2G20495, AT2G34224, AT2G13665, AT2G02550, AT5G47360,
AT1G02260, AT4G18100, AT1G48120, HKT1, AT5G41640, AT2G32430, FRO8, AT4G31510, AT5G44060, OSB1, AT5G23250, AT2G38480, AT5G46060, AGT, DRB5, EMB3135, AT3G61320, AT3G52230, AT1G47730, CRK3, AT5G51590, AT1G61795, RSZ22, NF-YB8, YLS7,
AT4G23895, HTA10, CRK15, AT1G55160, AT4G10520, TUB4, ESC, LUP2, XK-2, CT-BMY, AT3G28310, MBD11, SUVH3, AT1G03990, RDUF1, UPL1, A/N-InvC, AT5G20860, AT1G43630, EXLA2, AT2G31585, AT1G14220, BZIP24, AT4G14290, AT1G31520,
AT5G08440, NFU3, LEA4-5, AT2G44760, THO2, CYP81H1, RS40, AT4G27090, ATMG00800, SUS2, NRPC2, CYP71B17, AT2G35615, AT2G36724, ACBP3, AT3G03440, AT2G25480, bHLH071, AT2G23060, SCPL34, AT5G01070, AT3G05170, AT4G11300, CLV2, WRKY39,
scpl33, AT2G22425, AT3G57930, AT1G19980, RTM3, TPK4, AT5G09975, AT1G62950, AT4G33560, HCF136, AT3G50570, AT1G10440, AT3G52250, ACR10, AT5G53080, AT2G13720, AT5G37210, AT1G42480, NADK3, WNK9, ERF3, AT4G01023, SMO2-1, PHT1;8, AT5G60250,
AT2G33370, CRF10, AT5G08600, NFU2, MAF4, AT1G49405, NUDT7, AT4G32950, ATGLR1.2, PAB1, EMB1075, UMAMIT44, AT2G01460, SEN2, HYH, LPA19, AT3G62220, AT2G25790, AT3G62097, ATI1, MGP3, ACR9, OFP6, AT2G46780, AT4G27590,
AT4G36945, AT1G36030, AT4G02920, AT1G54730, AT3G59000, SCRL4, SCAMP5, AT4G13730, AT1G72210, AT2G32880, AT3G17560, AT5G42760, AT2G26120, AT2G41445, NUDX19, NDR1, IQD16, GA1, AT2G18465, FLA20, ZIP12, AT2G22795, AT4G32140, AT5G23650, MSRB9,
AT3G51360, AT4G14980, AT3G13898, OXS3, AT1G72960, MPK3, AT1G17620, AT1G05930, AT1G02740, AT3G22980, AT1G13340, AT5G13181, AT2G01820, TLP9, AT5G28052, AT4G19520, RHM3, BON3, AT3G53190, PHB7, AT2G26920, CRD1, FAD2, AT1G70000, AT1G34095,
AT2G46160, AT4G11380, AT2G19420, AT2G14690, AT5G49152, AT3G06750, AT5G28750, CYP71B21, PP2-A10, AT2G27200, RIPK, AT1G05440, AT4G17240, PDE345, PPD1, UBC5, AT1G72141, PEPR1, AT5G25230, GASA6, AS1, AT1G24800, RGA1, AT5G65530, AT5G37160,
LRX3, AT3G54980, MIR857, AT4G30790, GATA11, NPL41, AT5G64590, TXR1, AT2G17705, CLE5, AT2G42510, AT1G20060, AT2G38250, Nek7, AT3G14172, PATL1, PRA1.F4, AT5G28919, LCR24, AT3G21530, AT3G05950, AT3G17710, ERF10, AT2G16575, AT1G64210,
AT3G32190, AT1G55830, RR17, AT1G73340, AHG2, SEN1, AT5G43310, ATU2AF35A, TOPP8, EXL4, POLGAMMA1, PGL5, AT4G14330, AT4G33440, SRO2, AT4G30450, AT1G11390, CYCA3;2, AT1G78882, FAS1, AT1G67785, AT4G17580, AT5G46710, AT5G15270, AT2G32050,
AT2G10602, AT1G23205, BRH1, AT2G25890, AT2G36355, PGSIP5, AT1G16640, CDKE;1, APRL7, MEE55, AT5G01030, CAC2, ABCA11, EMB2719, ACR6, ATM1, AT5G66970, AT1G05894, AT2G27130, ATL8, ABCB2, AT5G35525, PIP5K6, bZIP5, FKGP,
PHT1;7, AT5G40040, ML3, AT3G63070, AT4G26730, SPT1, AT4G26880, AT5G10680, WRKY49, AT5G60940, AT1G69420, AT5G37540, AT2G35050, AGD1, IPT7, AT2G26470, EBF1, KCS2, AT3G28440, AT5G43820, AT1G36060, CSLG3, PYR4, AT5G47700, AT5G57750,
AT4G32560, MLO4, ERF5, ML2, AT1G05920, RABA1g, AT1G09620, GlcNAc1pUT1, AT1G06380, SPL14, GIK, SUVR5, AT5G40545, ARFA1F, AT3G10195, PXN, AT1G05290, AT2G28690, AT5G24205, CM2, AT2G14440, AT2G41020, AT4G36210, AT3G52240, TUB7,
AT4G14920, CYCA2;1, AT3G59350, AT1G31410, CYP81F3, AT2G22905, AT1G03200, AT5G66270, SWEET9, AT5G46510, AT5G48240, AT5G12236, AT1G22190, XTH26, AT1G75970, AT5G17190, MBF1B, MYB80, AT5G16740, AT5G57200, AT5G49640, AT3G20180, AT5G35926, AT4G29420, ZPR4,
AT1G13730, AT5G01610, UVH6, AT5G63135, AT3G61715, CPUORF47, NTMC2T2.1, MES12, emb2410, AT3G28200, AT1G01300, ERF7, UBP25, ACA2, AT4G08875, AT3G02820, AT2G32320, VPS34, AT2G24410, AT3G11930, CRF11, PERK8, AT5G46390, AT5G01010, AT1G73875,
AT5G40540, AT3G55910, PYR6, RING1B, PYL10, AT5G14110, IDN2, AT3G62040, AT1G53690, FTRA1, SPP, AT5G38310, AT4G12050, KEA6, AT1G51400, AT5G04760, AT5G25530, HUA2, RGLG1, MEE51, BIM3, EDA21, AT3G48570, AT2G40250, AT3G57900,
AT3G24480, AT5G44495, AGL13, AT3G29797, DMP7, BRXL1, AT2G04378, CPL3, AT3G32047, AT2G45670, AT1G70944, AT7SL-1, ZW9, AT3G12620, BRX-LIKE3, AT5G15000, AT5G52980, JAL31, CNGC1, AT1G54280, EIF2 BETA, AT3G03170, AT1G48990, AT3G30235, AT3G32400,
AT5G27170, AT2G24950, AT4G16807, PRD3, MIR870, TH9, AT3G23970, RXF26, AT1G50780, AT4G00270, AT4G07950, AT5G24390, AT2G25355, AT1G68552, AT2G38580, SKP2A, MIR774a, AT3G30387, AT1G10590, NEK4, RHA1, AT5G35735, AT1G29240, HK2, EDA18,
AT3G20240, CAX2, AT1G05390, AT2G26490, GALS1, AT5G06470, MYB3R-4, ERD5, AT1G28830, AT4G19110, TIL, ACC2, AT3G46750, AT1G01880, XIB, AT4G08940, RKF3, AT5G39330, AT3G46930, CAT6, AT1G29952, AT5G26850, AT5G11930, AT1G62045, AT3G04040,
VIM5, AT2G29510, AT1G27240, UMAMIT41, CPK1, CPUORF7, AT3G29036, NAT12, RPF2, AT3G61080, AT1G15740, AT1G43624, AT2G23118, AT1G05700, AT1G26550, NDP1, BPC4, AT1G31300, AT3G01920, EIF3C, MAPKKK21, MIR420, AT4G35850, AT2G01480, RR19,
AT5G26848, AT1G10390, AT3G17350, MENG, AT3G29740, AT1G49832, AT5G16380, AT5G43590, AT1G52825, AT2G43261, AT5G10880, AT2G04031, PTB2, TAT7, VMA10, CW14, PCC1, PAP1, AT5G47730, RHC2A, AT2G28400, AT3G56050, TSB1, MPPalpha, PFK7,
MCM4, AT2G33510, AT1G48430, RLP23, AT2G05518, AT4G28770, AT2G15280, UBC19, PERK12, FLC, PUM19, AT5G40630, AT5G21125, UMAMIT12, NIP4;2, LSH9, AT4G33565, CRK7, AT1G10750, AT5G61720, KNAT2, AT1G62150, Tudor1, RR14, AT5G02505,
AT3G47070, AT5G17233, AT3G26440, AT1G04425, LHCB3, AT5G36730, AT4G17310, RAD51C, AT5G02960, TT16, AT2G31981, AT4G31760, AT5G51220, AT1G26610, AT3G19070, BIR6, JAZ3, AT2G33430, AT1G53285, LCR57, AT1G42700, SCPL12, BST1, AT3G26935, AT1G23660,
AT4G05260, AT1G30080, AT2G15900, AT3G52330, PBF1, AT4G02820, ACR12, HIP1, AT1G10890, AT5G64820, LBD19, AT5G01734, AT2G30945, AT2G45126, AT1G15890, AT1G04350, AT5G29624, AT2G12880, GLIP7, AT5G22150, AT1G54120, HB30, AT1G53265, AT1G48970, FH,
PLDBETA2, AT1G14640, AT3G27230, AT2G15020, AT3G61240, AT5G01790, AT5G58784, AT4G10890, AT1G18610, AT1G33050, AT1G21940, AT2G32275, ALPHA-VPE, AT1G24650, MYB29, GMD1, AT5G14290, AT5G04460, DDB1B, AT1G74130, AT4G17180, AT1G24230, AT5G06120, AT3G22100, CYP710A1,
ZPR1, ERD2, AT2G17110, AT2G05220, AT5G60964, AT1G24330, AT3G51390, AT4G02910, CLC2, AT1G80720, IWS2, AT4G21580, AT2G26865, AT2G40004, CYP71A20, AT1G05925, AT5G53140, AT1G02380, NAC016, AT5G51560, AT4G14200, AT4G26370, AT5G45469, HSFA6A, AT1G10650,
SHH1, AT3G16880, AT1G34050, XYL1, CHX24, AT3G46614, MBF1A, JAL33, AT3G29130, AT1G49850, AT1G69860, AT2G30700, AT5G10570, AT1G04780, CRK6, BGAL16, AT5G24350, WRKY36, FRO1, AIB, AT1G09290, AT1G04650, RTFL17, AT3G62270, CYP89A9,
OFP16, SWP, PRK4, AT4G01593, AT5G21910, AT5G43400, ROS4, AT2G35410, AT4G01575, AT5G38220, AGL89, AT1G55265, AT4G38710, AT4G24050, AT3G46390, AT3G22060, AT5G09820, AT1G18170, AT2G43670, AT1G30440, AT2G27402, ATX2, AT1G55380, AT1G50140, AT1G28410,
AT1G27690, AT2G40910, AT1G55390, AT2G02103, ACR8, AT1G14048, GRP4, AT5G55070, IDH-VI, BSK3, AT5G45740, NUDT20, AT1G64870, APG3, AT5G15022, AT5G27247, CYS2, PP2-B11, SCAMP3, THI2.2, AT2G03630, ATMPK8, AT5G12470, AT1G29520, PRF1,
EFE, TPK2, DOF1, AT1G63540, BRG2, AT5G18005, LSF1, AT5G38710, NAC095, AT2G42320, AT1G72510, AT5G41290, AT3G23540, PSF1, PMSR3, AT3G21470, MEE11, AT5G62960, AT5G21090, AT1G04930, AT2G43440, AT3G48140, AT1G36240, AT3G27210, AT1G02391,
AT5G22190, AAC2, AT3G48660, SUVR1, AT5G36820, NdhM, AP19, UMAMIT26, SEX1, AT3G60238, AT4G26950, AT1G31720, AT3G01380, RSR4, TBL36, GH9B11, FASS, AT1G48953, AT1G51610, SYP132, AT4G14230, AT3G15710, AT1G61165, GUS2, MIR780,
AR401, AT2G17540, AT2G04395, AT1G77992, STO, SRFR1, AT1G60230, AT4G00040, AT3G56680, LSH5, AT1G23180, ABCI19, ADR1, ALDH10A9, MIR162a, AT2G30840, AT1G53290, LOH2, AT1G80520, AT5G46070, AT3G01450, cPT5, AT5G28520, AT2G19700, NAC050,
AT1G24256, AT5G10630, ADF9, AT4G03460, SCRL11, AT4G22212, AT2G14060, VEL1, AT4G33960, AT5G52960, ATPI4K ALPHA, AT5G49850, AT5G65990, AT3G30385, AT1G47495, NGA1, PIN1, EMB1444, AT3G47090, SD1-29, BRIZ2, AT1G16905, AT2G32380, AT5G22791, AT4G08039,
GATA19, AT5G05965, AT2G42990, AT4G39690, CYP71B7, AT3G20170, AT1G70100, AT1G06730, AT5G56820, BIM2, SRG3, AT5G20840, AT1G50350, MIR165b, ATB' ALPHA, TLP1, ADF8, HB22, ARABIDILLO-2, RPSAb, AT1G05577, GLY2, EXPA1, AT1G78460, UBP19,
AT3G06480, COR413-PM2, LBD26, SWEET16, AT1G77780, AT1G55207, AT5G02700, RAD23D, PUB8, AT1G02660, CCC1, AT3G01250, AT2G35736, AT3G13062, MAG2, TAR2, HISN5B, AT1G68862, NDB4, AGL86, PSS1, CYP71B37, GPAT4, SFC, RFR1,
AT1G70200, AT3G63270, AT1G20015, AT5G16550, AT1G06650, AT3G48400, HSL2, SPL4, AT1G72390, AT5G15940, AT1G80540, ASY2, AT1G05380, AT2G33140, AT1G17665, AT3G56880, AT3G04250, TRM14, AT4G22840, CYP703A2, AT1G18415, CSLD1, AT3G14395, PSBP-1, AT4G04315,
AT1G10990, BGLU7, AT5G42200, AT2G22930, CBSX6, AT2G01818, AT5G58375, AT5G67200, MYB84, DAYSLEEPER, AT5G37280, MEMB11, PETC, AT3G19540, MED6, AT2G30730, AT1G26330, DTA4, AT1G49360, AT3G48900, AT2G28040, AT1G56090, AT2G18735, AT5G26270, AT5G14720,
GSTU26, AT1G61750, OBP4, AT1G28760, GDPD3, EMB93, PDIL2-2, AT4G25070, AT5G08415, AT1G14770, AT3G20800, AT5G38500, AT1G76660, ESP4, CYP71B8, LAF1, AT5G59970, AT2G37540, AT5G21280, AT5G27140, AT5G08075, AT4G13265, TTL, AT2G02170, AT3G07230,
AT2G35580, UBP11, MPK6, PDLP6, AT2G33730, AT1G13448, AMT1;3, CYP716A1, AT4G32160, SWEET8, SWEET2, AT1G75490, MPK14, AT4G21910, AT2G27800, TBL45, AT4G17930, AT3G05270, AT2G01810, PGY2, AT5G15815, AT3G05110, AT4G16560, SNG1, AT5G04347,
BRG3, AT1G76530, AT5G15175, ASPGB1, AGL91, AT2G40070, RPT6A, PBE1, AT1G10330, AT1G69060, CYCD3;3, HTA7, AT3G18760, GGR, AT3G30380, AT5G63020, AT5G64430, CLPP4, AT3G55930, AT4G36010, AT5G52690, RCI2B, AT1G30070, ORC1B, AT5G54148,
AT3G19870, AT5G03970, ASP1, AT3G07640, AT1G52618, AT2G07440, CRT3, AT1G19260, GLY1, ABCB20, NAC069, AT3G51110, TSF, TAF5, NUDX13, AT1G58390, AT3G29970, AT5G17700, AT3G29280, AT3G44670, AT1G18530, AT1G68160, ABCG43, AT2G15470, AT5G47590,
RING1A, AT2G15555, LACS3, RTFL12, AT3G17365, DIN10, DRS1, GONST1, AT3G48275, AT2G02030, UGT78D2, AT1G35710, AT5G66480, AT3G14460, AT4G17453, AT5G25790, AT5G13770, AT5G43960, AT3G49970, AT5G65470, AT5G45510, AT2G23950, RVE2, AT5G09430, AT5G61550,
AT3G54680, AT3G60440, AT1G06923, AT5G59350, AT5G12310, AT5G47180, ECA4, AT2G20270, AT5G04860, FD1, CK1, GNC, AT1G22890, AT4G03565, FTIP1, AMS, AT1G56660, AT1G74070, ADK1, AT1G21440, AT3G61010, AT5G53310, LCD1, HSP90.1, AT5G20950,
AT5G39870, emb2386, AT1G75210, HEXO1, CRT1, EXPA12, TAF2, AT3G54120, AT5G41760, AT3G19100, CRF12, PIP5K3, AT5G24740, ATS1, RABA1c, ATSPS4F, AT5G23903, AT2G40500, EDR2, AT3G14140, NIT1, AT4G14815, APK, AT2G28625, AT2G37050,
AT4G39404, PDX1.2, AT2G27285, AT1G09920, SCRL3, AT2G27228, ARI1, AT1G49960, MYB47, AT2G14870, AT1G51730, AT4G14160, UXS3, AT5G05020, DAD2, AT1G78530, AT1G26390, AT5G12950, AT3G20720, PEX11E, AT3G14595, AT3G51690, AT5G46915, AT3G54625, AT3G22510,
OPS, AT4G09250, AT5G02180, HB18, AT1G18290, JAC1, AT4G18110, ARR3, AT4G25150, AT2G30760, AT3G21215, AT1G73430, NPU, AT4G23350, AT1G74510, AT1G61740, FYPP1, AT5G07410, AT4G09270, SLK2, AT5G23890, AT2G22440, AT4G18340, AT2G43580, AT1G71970,
AT5G14530, TUB2, AT2G21810, AT4G30180, AGL76, NIK2, UNE5, AT4G02840, AT4G22800, AT5G44569, AT1G67480, AT4G18520, DTX35, AT3G13175, AT4G39790, APRR8, AT2G44820, AT1G26620, CDKB2;1, AT4G28160, AT5G56060, TMKL1, AT5G66860, AT1G52820, AT1G06002,
AT1G54950, AT4G37830, AT5G24510, AT5G17980, AT1G10820, AT3G19120, ASY1, AT5G45745, AT1G76120, AT1G80880, AT3G11950, AT5G35320, AT5G15180, LCR46, AVA-P2, AT3G06220, AT4G04880, NEK3, ILL5, AT4G25433, NF-YC5, SYP81, ADC2, AT1G02670, RR16,
ATCTH, AT5G38390, AT2G20562, PFK4, AT5G40340, AT3G60310, P5CS1, AT2G23090, MSR2, AT4G17000, AT3G63450, CDC20.4, PIRL5, NAC028, AT5G12150, ATMG00350, AT1G62450, AT5G63240, AT3G04330, AT2G24755, AT1G14688, AT1G63610, AT4G20030, GRXC1, ABI2,
AT5G34780, NUDT16, AT5G37030, ARGAH2, CYP98A3, CAB3, AT1G10880, MYB27, AT1G29370, AT1G52347, AT1G25150, KNAT4, PUB12, cpHsc70-2, AT3G20930, AT5G55790, AT4G24140, AT2G20470, IQD22, ALDH3H1, AT2G43386, AT2G36350, AT3G47680, MPK19, AT5G28340,
PPa5, AT5G02360, AT3G48420, AT3G07510, AT3G01015, CHX14, AT4G37240, UGT73B4, PELPK1, AT3G13780, AT4G33930, ROP1, AT2G22620, AT5G28620, NCLPP7, AT5G05820, BGLU46, AT2G25740, AT3G29180, NRPC1, AT5G19940, AT4G08760, AT5G26731, CR88, AT2G01090,
VLN4, LSH3, AT4G21250, ERF15, AT5G15853, BLOS2, AT1G17830, SSP4b, AT1G61730, CYP71A26, CYP71B32, KOB1, AT2G21045, AT3G05450, AT2G46600, AT3G07760, WOX8, AT3G50895, PAPP2C, ZML1, MES8, AT5G19151, AT5G12120, SVR7, LBD23,
NADK2, AT5G05520, HPY2, MDH, AT1G07210, UGE3, AT3G01516, AT5G56920, PSAG, AT1G47790, AT2G23200, AT3G03100, AT3G30778, AT2G43720, SFR2, MRE11, CYP72A11, RTH, AT4G11911, THFS, SUS4, AT4G00290, AT3G57160, ABCC4, AT3G12870,
AT3G06610, AT5G62240, AT5G56440, AT5G24318, AT1G04945, AT1G62970, LCR2, AT4G39040, RLP2, MUB4, UBP21, LCR11, scpl17, AT1G08040, AT1G52380, AT3G28850, AT1G07170, AT2G31490, AT4G09190, AT2G18900, NRPB11, FLA15, AT3G63480, ABCC11, AT1G34560
